A KEGG organism pathway
Organism: Borreliella mayonii (Prokaryotes > Bacteria > Spirochaetota > Borreliella)
Projected from a reference pathway through KEGG orthologs, so not all of it need apply to this organism.

Interactions and regulation (reference wiring, genes placed by orthology):
* Orthophosphate is linked to the complex of A7X70_01085 [pstB] + A7X70_01080 [pstA] + A7X70_01075 [pstC] + A7X70_01070 [pstS] (relation type not given).
* Spermidine/Putrescine is linked to the complex of A7X70_03235 [potA] + A7X70_03230 [potB] + A7X70_03225 [potC] + A7X70_03220 [potD] (relation type not given).
* Lipoprotein is linked to the complex of A7X70_00395 [lolD] + A7X70_00390 [lolC_E_F]/A7X70_00400 [lolC_E_F] (relation type not given).
* Lipopolysaccharide is linked to the complex of A7X70_02340 [lptB] + A7X70_04080 [lptG] + A7X70_04075 [lptF] (relation type not given).
* Betaine/Choline/L-Proline is linked to the complex of A7X70_00725 [proV] + A7X70_00720 [proW] + A7X70_00715 [proX] (relation type not given).
* Oligopeptide is linked to the complex of A7X70_01650 [oppF] + A7X70_01645 [oppD] + A7X70_01640 [oppC] + A7X70_01635 [oppB] + A7X70_01620 [oppA] group (A7X70_01620 [oppA], A7X70_01625 [oppA], A7X70_01630 [oppA], A7X70_04325 [oppA], A7X70_06090 [oppA]) (relation type not given).
* Adenosine/Inosine/Uridine is linked to the complex of A7X70_01875 [bmpA] group (A7X70_01875 [bmpA], A7X70_01880 [bmpA], A7X70_01885 [bmpA], A7X70_01890 [bmpA]) + A7X70_03420 [nupC] + A7X70_03410 [nupA] + A7X70_03415 [nupB] (relation type not given).

Genes:
* A7X70_03220: spermidine/putrescine ABC transporter substrate-binding protein [K11069]
* A7X70_03225: spermidine/putrescine ABC transporter permease [K11070]
* A7X70_03230: ABC transporter permease [K11071]
* A7X70_03235: spermidine/putrescine ABC transporter ATP-binding protein [K11072; EC 7.6.2.11]
* A7X70_00715: glycine/betaine ABC transporter substrate-binding protein [K02002]
* A7X70_00720: glycine/betaine ABC transporter permease [K02001]
* A7X70_00725: glycine/betaine ABC transporter ATP-binding protein [K02000; EC 7.6.2.9]
* A7X70_01875: BMP family ABC transporter substrate-binding protein [K07335]
* A7X70_01880: BMP family ABC transporter substrate-binding protein [K07335]
* A7X70_01885: BMP family ABC transporter substrate-binding protein [K07335]
* A7X70_01890: BMP family ABC transporter substrate-binding protein [K07335]
* A7X70_03415: sugar ABC transporter permease [K23535]
* A7X70_03420: sugar ABC transporter permease [K23536]
* A7X70_03410: ribose ABC transporter ATP-binding protein [K23537]
* A7X70_01070: phosphate ABC transporter substrate-binding protein [K02040]
* A7X70_01075: phosphate ABC transporter permease subunit PstC [K02037]
* A7X70_01080: phosphate ABC transporter, permease protein PstA [K02038]
* A7X70_01085: phosphate ABC transporter ATP-binding protein [K02036; EC 7.3.2.1]
* A7X70_01620: ABC transporter substrate-binding protein [K15580]
* A7X70_01625: ABC transporter substrate-binding protein [K15580]
* A7X70_01630: ABC transporter substrate-binding protein [K15580]
* A7X70_04325: ABC transporter substrate-binding protein [K15580]
* A7X70_06090: ABC transporter substrate-binding protein [K15580]
* A7X70_01635: ABC transporter [K15581]
* A7X70_01640: peptide ABC transporter permease [K15582]
* A7X70_01645: dipeptide/oligopeptide/nickel ABC transporter ATP-binding protein [K15583]
* A7X70_01650: dipeptide/oligopeptide/nickel ABC transporter ATP-binding protein [K10823]
* A7X70_00390: permease [K09808]
* A7X70_00400: ABC transporter permease [K09808]
* A7X70_00395: ABC transporter ATP-binding protein [K09810; EC 7.6.2.-]
* A7X70_04075: hypothetical protein [K07091]
* A7X70_04080: permease [K11720]
* A7X70_02340: LPS export ABC transporter ATP-binding protein [K06861; EC 7.5.2.5]

This pathway is ABC transporters - Borreliella mayonii.
KEGG pathway bmay02010
Class: Environmental Information Processing > Membrane transport
